One subsystem of EMBL GEMs Bermanella marisrubri RED65, a genome-scale metabolic model of Bermanella marisrubri RED65: 47 reactions and 31 genes.
The model file names no subsystems; reactions are grouped by the subsystem or pathway that their identifiers have in BiGG, VMH, KEGG or MetaCyc, so a group may be only a fragment of its pathway.

1. Acyl-CoA dehydrogenase (butanoyl-CoA), EC 1.3.99.3
   Butanoyl-CoA + FAD <-> Crotonoyl-CoA + FADH2  (cytosol)
   Genes: WP_007017580.1 or WP_007018391.1 or WP_007018459.1 or WP_007018520.1 or WP_007018706.1 or WP_007018781.1

2. 3-hydroxyacyl-CoA dehydratase (3-hydroxybutanoyl-CoA), EC 4.2.1.55
   (S)-3-Hydroxybutanoyl-CoA <-> Crotonoyl-CoA + H2O  (cytosol)
   Genes: WP_007016340.1 or WP_007017739.1 or WP_007018910.1 or WP_007019049.1 or WP_040297719.1

3. Acyl-CoA dehydrogenase (hexanoyl-CoA), EC 1.3.99.3
   FAD + Hexanoyl-CoA (n-C6:0CoA) <-> FADH2 + Trans-Hex-2-enoyl-CoA  (cytosol)
   Genes: WP_007017580.1 or WP_007018391.1 or WP_007018459.1 or WP_007018520.1 or WP_007018706.1 or WP_007018781.1

4. 3-hydroxyacyl-CoA dehydratase (3-hydroxyhexanoyl-CoA), EC 4.2.1.74
   (S)-3-Hydroxyhexanoyl-CoA <-> H2O + Trans-Hex-2-enoyl-CoA  (cytosol)
   Genes: WP_007016340.1 or WP_007017739.1 or WP_007018910.1 or WP_007019049.1 or WP_040297719.1

5. Acyl-CoA dehydrogenase (octanoyl-CoA), EC 1.3.99.3
   FAD + Octanoyl-CoA (n-C8:0CoA) <-> FADH2 + Trans-Oct-2-enoyl-CoA  (cytosol)
   Genes: WP_007017580.1 or WP_007018391.1 or WP_007018459.1 or WP_007018520.1 or WP_007018706.1

6. 3-hydroxyacyl-CoA dehydratase (3-hydroxyoctanoyl-CoA), EC 4.2.1.74
   (S)-3-Hydroxyoctanoyl-CoA <-> H2O + Trans-Oct-2-enoyl-CoA  (cytosol)
   Genes: WP_007016340.1 or WP_007017739.1 or WP_007018910.1 or WP_007019049.1 or WP_040297719.1

7. Acyl-CoA dehydrogenase (dodecanoyl-CoA), EC 1.3.99.3
   Dodecanoyl-CoA (n-C12:0CoA) + FAD -> Trans-Dodec-2-enoyl-CoA + FADH2  (cytosol)
   Genes: WP_007017580.1 or WP_007018391.1 or WP_007018459.1 or WP_007018520.1 or WP_007018706.1

8. 3-hydroxyacyl-CoA dehydratase (3-hydroxydodecanoyl-CoA), EC 4.2.1.74
   (S)-3-Hydroxydodecanoyl-CoA <-> Trans-Dodec-2-enoyl-CoA + H2O  (cytosol)
   Genes: WP_007016340.1 or WP_007017739.1 or WP_007018910.1 or WP_007019049.1 or WP_040297719.1

9. Acyl-CoA dehydrogenase (tetradecanoyl-CoA), EC 1.3.99.3
   FAD + Tetradecanoyl-CoA (n-C14:0CoA) <-> FADH2 + Trans-Tetradec-2-enoyl-CoA  (cytosol)
   Genes: WP_007017580.1 or WP_007018391.1 or WP_007018459.1 or WP_007018520.1 or WP_007018706.1

10. 3-cis-2-trans-enoyl-CoA isomerase, EC 5.3.3.8
   Tetradecenoyl-CoA (n-C14:1CoA) <-> Trans-Tetradec-2-enoyl-CoA  (cytosol)
   Genes: WP_007016155.1 or WP_007016340.1 or WP_007018910.1 or WP_007019049.1 or WP_040297719.1

11. 3-hydroxyacyl-CoA dehydratase (3-hydroxytetradecanoyl-CoA), EC 4.2.1.74
   (S)-3-Hydroxytetradecanoyl-CoA <-> H2O + Trans-Tetradec-2-enoyl-CoA  (cytosol)
   Genes: WP_007016340.1 or WP_007017739.1 or WP_007018910.1 or WP_007019049.1 or WP_040297719.1

12. Acyl-CoA dehydrogenase (octadecanoyl-CoA)
   FAD + Stearoyl-CoA (n-C18:0CoA) <-> FADH2 + Trans-Octadec-2-enoyl-CoA  (cytosol)
   Genes: WP_007017580.1 or WP_007018391.1 or WP_007018459.1 or WP_007018520.1 or WP_007018706.1

13. 3-cis-2-trans-enoyl-CoA isomerase, EC 5.3.3.8
   Octadecenoyl-CoA (n-C18:1CoA) <-> Trans-Octadec-2-enoyl-CoA  (cytosol)
   Genes: WP_007016155.1 or WP_007016340.1 or WP_007018910.1 or WP_007019049.1 or WP_040297719.1

14. 3-hydroxyacyl-CoA dehydratase (3-hydroxyoctadecanoyl-CoA), EC 4.2.1.134
   (S)-3-Hydroxyoctadecanoyl-CoA <-> H2O + Trans-Octadec-2-enoyl-CoA  (cytosol)
   Genes: WP_007016340.1 or WP_007018910.1 or WP_007019049.1 or WP_040297719.1

15. 3-cis-2-trans-enoyl-CoA isomerase, EC 5.3.3.8
   Hexadecenoyl-CoA (n-C16:1CoA) <-> Trans-Hexadec-2-enoyl-CoA  (cytosol)
   Genes: WP_007016155.1 or WP_007016340.1 or WP_007018910.1 or WP_007019049.1 or WP_040297719.1

16. Acyl-CoA dehydrogenase (hexadecanoyl-CoA), EC 1.3.99.3
   FAD + Palmitoyl-CoA (n-C16:0CoA) <-> FADH2 + Trans-Hexadec-2-enoyl-CoA  (cytosol)
   Genes: WP_007017580.1 or WP_007018391.1 or WP_007018459.1 or WP_007018520.1 or WP_007018706.1

17. 3-hydroxyacyl-CoA dehydratase (3-hydroxyhexadecanoyl-CoA), EC 4.2.1.74
   (S)-3-Hydroxyhexadecanoyl-CoA <-> H2O + Trans-Hexadec-2-enoyl-CoA  (cytosol)
   Genes: WP_007016340.1 or WP_007017739.1 or WP_007018910.1 or WP_007019049.1 or WP_040297719.1

18. 3-hydroxyacyl-CoA dehydratase (3-hydroxydecanoyl-CoA), EC 4.2.1.74
   (S)-3-Hydroxydecanoyl-CoA <-> Trans-Dec-2-enoyl-CoA + H2O  (cytosol)
   Genes: WP_007016340.1 or WP_007017739.1 or WP_007018910.1 or WP_007019049.1 or WP_040297719.1

19. Acyl-CoA dehydrogenase (decanoyl-CoA), EC 1.3.99.3
   Decanoyl-CoA (n-C10:0CoA) + FAD <-> Trans-Dec-2-enoyl-CoA + FADH2  (cytosol)
   Genes: WP_007017580.1 or WP_007018391.1 or WP_007018459.1 or WP_007018520.1 or WP_007018706.1

20. 3-hydroxyacyl-CoA dehydrogenase (3-oxohexanoyl-CoA), EC 1.1.1.35
   (S)-3-Hydroxyhexanoyl-CoA + NAD+ -> 3-Oxohexanoyl-CoA + H+ + NADH  (cytosol)
   Genes: WP_007016155.1 or WP_007017487.1 or WP_007017739.1

21. Acetyl-CoA C-acyltransferase (butanoyl-CoA) (r), EC 2.3.1.9
   Acetyl-CoA + Butanoyl-CoA <-> 3-Oxohexanoyl-CoA + CoA  (cytosol)
   Genes: WP_007016426.1 or WP_007017740.1 or WP_007018791.1

22. 3-hydroxyacyl-CoA dehydrogenase (3-oxooctanoyl-CoA), EC 1.1.1.35
   (S)-3-Hydroxyoctanoyl-CoA + NAD+ -> 3-Oxooctanoyl-CoA + H+ + NADH  (cytosol)
   Genes: WP_007016155.1 or WP_007017487.1 or WP_007017739.1

23. Acetyl-CoA C-acyltransferase (hexanoyl-CoA) (r), EC 2.3.1.9
   Acetyl-CoA + Hexanoyl-CoA (n-C6:0CoA) <-> 3-Oxooctanoyl-CoA + CoA  (cytosol)
   Genes: WP_007016426.1 or WP_007017740.1 or WP_007018791.1

24. 3-hydroxyacyl-CoA dehydrogenase (3-oxodecanoyl-CoA), EC 1.1.1.35
   (S)-3-Hydroxydecanoyl-CoA + NAD+ -> 3-Oxodecanoyl-CoA + H+ + NADH  (cytosol)
   Genes: WP_007016155.1 or WP_007017487.1 or WP_007017739.1

25. Acetyl-CoA C-acyltransferase (octanoyl-CoA) (r), EC 2.3.1.9
   Acetyl-CoA + Octanoyl-CoA (n-C8:0CoA) <-> 3-Oxodecanoyl-CoA + CoA  (cytosol)
   Genes: WP_007016426.1 or WP_007017740.1 or WP_007018791.1

26. 3-hydroxyacyl-CoA dehydrogenase (3-oxododecanoyl-CoA), EC 1.1.1.35
   (S)-3-Hydroxydodecanoyl-CoA + NAD+ -> 3-Oxododecanoyl-CoA + H+ + NADH  (cytosol)
   Genes: WP_007016155.1 or WP_007017487.1 or WP_007017739.1

27. Acetyl-CoA C-acyltransferase (decanoyl-CoA) (r), EC 2.3.1.9
   3-Oxododecanoyl-CoA + CoA -> Acetyl-CoA + Decanoyl-CoA (n-C10:0CoA)  (cytosol)
   Genes: WP_007016426.1 or WP_007017740.1 or WP_007018791.1

28. Acetyl-CoA C-acetyltransferase, EC 2.3.1.9
   2 Acetyl-CoA <-> Acetoacetyl-CoA + CoA  (cytosol)
   Genes: WP_007016426.1 or WP_007017740.1 or WP_007017891.1 or WP_007018791.1

29. 3-hydroxyacyl-CoA dehydrogenase (acetoacetyl-CoA), EC 1.1.1.35
   Acetoacetyl-CoA + H+ + NADH <-> (S)-3-Hydroxybutanoyl-CoA + NAD+  (cytosol)

30. 3-hydroxyacyl-CoA dehydrogenase (acetoacetyl-CoA), EC 1.1.1.35
   (S)-3-Hydroxybutanoyl-CoA + NAD+ -> Acetoacetyl-CoA + H+ + NADH  (cytosol)
   Genes: WP_007016155.1 or WP_007017487.1 or WP_007017739.1

31. 3-ketoacyl-CoA thiolase, EC 2.3.1.9
   Acetoacetyl-CoA + CoA -> 2 Acetyl-CoA  (cytosol)
   Genes: WP_007016426.1 or WP_007017740.1 or WP_007017918.1

32. Acetyl-CoA C-acyltransferase (dodecanoyl-CoA) (r), EC 2.3.1.9
   Acetyl-CoA + Dodecanoyl-CoA (n-C12:0CoA) <-> 3-Oxotetradecanoyl-CoA + CoA  (cytosol)
   Genes: WP_007016426.1 or WP_007017740.1 or WP_007018791.1

33. Acetyl-CoA C-acyltransferase (tetradecanoyl-CoA) (r), EC 2.3.1.9
   Acetyl-CoA + Tetradecanoyl-CoA (n-C14:0CoA) <-> 3-Oxohexadecanoyl-CoA + CoA  (cytosol)
   Genes: WP_007016426.1 or WP_007017740.1 or WP_007018791.1

34. Acetyl-CoA acyltransferase (hexadecanoyl-CoA), (r)
   3-Oxooctadecanoyl-CoA + CoA <-> Acetyl-CoA + Palmitoyl-CoA (n-C16:0CoA)  (cytosol)
   Genes: WP_007016426.1 or WP_007017740.1 or WP_007018791.1

35. Acetyl-CoA carboxylase, EC 6.4.1.2
   Acetyl-CoA + ATP + Bicarbonate -> ADP + H+ + Malonyl-CoA + Phosphate  (cytosol)

36. Malonyl-CoA-ACP transacylase, EC 2.3.1.86
   Acyl carrier protein + Malonyl-CoA <-> CoA + Malonyl-[acyl-carrier protein]  (cytosol)
   Genes: WP_007017712.1 or WP_007018504.1 or (WP_007017712.1 and WP_007017714.1)

37. Fatty acid biosynthesis (n-C12:0)
   Acetoacetyl-ACP + 14 H+ + 4 Malonyl-[acyl-carrier protein] + 10 NADPH -> 4 Acyl carrier protein + 4 CO2 + Dodecanoyl-ACP (n-C12:0ACP) + 5 H2O + 10 NADP+  (cytosol)
   Genes: (WP_007016852.1 and WP_007017124.1 and WP_007017715.1 and WP_040297691.1) or (WP_007016852.1 and WP_007017715.1 and WP_007018508.1 and WP_040297691.1)

38. Acetyl-CoA ACP transacylase, EC 2.3.1.86
   Acyl carrier protein + Acetyl-CoA <-> Acetyl-ACP + CoA  (cytosol)
   Genes: WP_007016393.1 or WP_007017123.1 or WP_007018511.1 or WP_007018512.1 or WP_007018515.1 or (WP_007016393.1 and WP_007017714.1)

39. Beta-ketoacyl-ACP synthase, EC 2.3.1.86
   Acetyl-ACP + H+ + Malonyl-[acyl-carrier protein] -> Acyl carrier protein + Acetoacetyl-ACP + CO2  (cytosol)
   Genes: WP_007016393.1 or WP_007017123.1 or WP_007017715.1 or WP_007018511.1 or WP_007018512.1 or WP_007018515.1

40. Fatty acid biosynthesis (n-C14:0)
   Acetoacetyl-ACP + 17 H+ + 5 Malonyl-[acyl-carrier protein] + 12 NADPH -> 5 Acyl carrier protein + 5 CO2 + 6 H2O + Myristoyl-ACP (n-C14:0ACP) + 12 NADP+  (cytosol)
   Genes: (WP_007016852.1 and WP_007017124.1 and WP_007017715.1 and WP_040297691.1) or (WP_007016852.1 and WP_007017715.1 and WP_007018508.1 and WP_040297691.1)

41. Fatty acid biosynthesis (n-C16:0)
   Acetoacetyl-ACP + 20 H+ + 6 Malonyl-[acyl-carrier protein] + 14 NADPH -> 6 Acyl carrier protein + 6 CO2 + 7 H2O + 14 NADP+ + Palmitoyl-ACP (n-C16:0ACP)  (cytosol)
   Genes: (WP_007016852.1 and WP_007017124.1 and WP_007017715.1 and WP_040297691.1) or (WP_007016852.1 and WP_007017715.1 and WP_007018508.1 and WP_040297691.1)

42. 3-hydroxy-myristoyl-ACP synthesis
   Dodecanoyl-ACP (n-C12:0ACP) + 2 H+ + Malonyl-[acyl-carrier protein] + NADPH -> (R)-3-Hydroxytetradecanoyl-[acyl-carrier protein] + Acyl carrier protein + CO2 + NADP+  (cytosol)
   Genes: WP_007017715.1 and WP_040297691.1

43. Beta-ketoacyl-ACP synthase (2), EC 2.3.1.180
   Acetyl-CoA + H+ + Malonyl-[acyl-carrier protein] -> Acetoacetyl-ACP + CO2 + CoA  (cytosol)
   Genes: WP_007016393.1 or WP_007018511.1 or WP_007018515.1

44. Malonyl-ACP decarboxylase, EC 4.1.1.87
   H+ + Malonyl-[acyl-carrier protein] -> Acetyl-ACP + CO2  (cytosol)
   Genes: WP_007016393.1 or WP_007017123.1 or WP_007018511.1 or WP_007018515.1

45. 3-hydroxyacyl-CoA dehydrogenase (3-oxotetradecanoyl-CoA), EC 1.1.1.35
   (S)-3-Hydroxytetradecanoyl-CoA + NAD+ -> 3-Oxotetradecanoyl-CoA + H+ + NADH  (cytosol)
   Genes: WP_007016155.1 or WP_007017487.1 or WP_007017739.1

46. 3-hydroxyacyl-CoA dehydrogenase (3-oxohexadecanoyl-CoA), EC 1.1.1.35
   (S)-3-Hydroxyhexadecanoyl-CoA + NAD+ -> 3-Oxohexadecanoyl-CoA + H+ + NADH  (cytosol)
   Genes: WP_007016155.1 or WP_007017487.1 or WP_007017739.1

47. 3-hydroxyacyl-CoA dehydrogenase (3-oxooctadecanoyl-CoA), EC 1.1.1.35
   (S)-3-Hydroxyoctadecanoyl-CoA + NAD+ -> 3-Oxooctadecanoyl-CoA + H+ + NADH  (cytosol)
   Genes: WP_007016155.1

Genes: WP_007016426.1, WP_007017740.1, WP_007017891.1, WP_007018791.1, WP_007017580.1, WP_007018391.1, WP_007018459.1, WP_007018520.1, WP_007018706.1, WP_007018781.1, WP_007016393.1, WP_007017123.1, WP_007018511.1, WP_007018512.1, WP_007018515.1, WP_007017714.1, WP_007016852.1, WP_007017124.1, WP_007017715.1, WP_040297691.1, WP_007018508.1, WP_007016155.1, WP_007016340.1, WP_007018910.1, WP_007019049.1, WP_040297719.1, WP_007017739.1, WP_007017487.1, WP_007017918.1, WP_007017712.1, WP_007018504.1

Subsystem: Membrane Lipid Metabolism